Purine biosynthesis in Candidatus Thorarchaeota archaeon bin8

Genome GCA_020355105.1 (Asgardarchaeota); 2 of 20 orthologous groups present.

- PurL1, Phosphoribosylformylglycinamidine (FGAM) synthase, synthetase domain (COG0046; EC 6.3.5.3): JSW05_02945 (UCH05135.1, 710 aa)
  N(2)-formyl-N(1)-(5-phospho-beta-D-ribosyl)glycinamide + L-glutamine + ATP + H2O = 2-formamido-N(1)-(5-O-phospho-beta-D-ribosyl)acetamidine + L-glutamate + ADP + phosphate + H(+)
- PurL2, Phosphoribosylformylglycinamidine (FGAM) synthase, glutamine amidotransferase domain (COG0047; EC 6.3.5.3): JSW05_02940 (UCH05134.1, 232 aa)
  N(2)-formyl-N(1)-(5-phospho-beta-D-ribosyl)glycinamide + L-glutamine + ATP + H2O = 2-formamido-N(1)-(5-O-phospho-beta-D-ribosyl)acetamidine + L-glutamate + ADP + phosphate + H(+)
Not found in this genome: PurF (COG0034), PurD (COG0151), PurN (COG0299), PurT (COG0027), PurU (COG0788), PurS (COG1828), PurM (COG0150), PurK (COG0026), PurE (COG0041), PurC (COG0152), PurB (COG0015), PurH (COG0138), PurP (COG1759), PurO (COG3363), PurA (COG0104), GuaB (COG0516), GuaA1 (COG0518), GuaA2 (COG0519)
